Biotin biosynthesis in Thiocapsa bogorovii BBS

Genome GCF_021228795.1 (Gammaproteobacteria); 7 of 8 orthologous groups present.

- UbiE, Ubiquinone/menaquinone biosynthesis C-methylase UbiE/MenG (COG2226): LT988_RS00525 (WP_232408333.1, 407 aa), LT988_RS01440 (WP_232408501.1, 301 aa), LT988_RS02105 (WP_232408625.1, 248 aa), LT988_RS03505 (WP_232408861.1, 240 aa), LT988_RS08915 (WP_232409813.1, 371 aa), LT988_RS13420 (WP_232406077.1, 223 aa), LT988_RS14690 (WP_232406305.1, 338 aa), LT988_RS14715 (WP_232406310.1, 640 aa), LT988_RS14780 (WP_232406323.1, 249 aa), LT988_RS15445 (WP_232406435.1, 236 aa), LT988_RS15835 (WP_232406504.1, 491 aa), LT988_RS19080 (WP_232407094.1, 253 aa), LT988_RS20090 (WP_232407276.1, 296 aa), LT988_RS22010 (WP_232407638.1, 244 aa), LT988_RS23875 (WP_232408004.1, 376 aa)
- CypX, Cytochrome P450 (COG2124; EC 1.14.14.46): LT988_RS17395 (WP_232406794.1, 454 aa)
  a C2-C8-saturated long-chain fatty acyl-[ACP] + 2 reduced [flavodoxin] + 3 O2 = 6-carboxyhexanoyl-[ACP] + a fatty aldehyde + 2 oxidized [flavodoxin] + 3 H2O + 3 H(+)
- BioF, 7-keto-8-aminopelargonate synthetase (COG0156; EC 2.3.1.47): LT988_RS01430 (WP_232408499.1, 391 aa)
  6-carboxyhexanoyl-[ACP] + L-alanine + H(+) = (8S)-8-amino-7-oxononanoate + holo-[ACP] + CO2
- BioA, Adenosylmethionine-8-amino-7-oxononanoate aminotransferase (COG0161; EC 2.6.1.62): LT988_RS23530 (WP_232407942.1, 432 aa)
  (8S)-8-amino-7-oxononanoate + S-adenosyl-L-methionine = S-adenosyl-4-methylsulfanyl-2-oxobutanoate + (7R,8S)-7,8-diammoniononanoate
- BioD, Dethiobiotin synthetase (COG0132; EC 6.3.3.3): LT988_RS01445 (WP_232408502.1, 255 aa)
  (7R,8S)-7,8-diammoniononanoate + CO2 + ATP = (4R,5S)-dethiobiotin + ADP + phosphate + 3 H(+)
- BioB, Biotin synthase (COG0502; EC 2.8.1.6): LT988_RS00535 (WP_232408335.1, 348 aa)
  (4R,5S)-dethiobiotin + (sulfur carrier)-SH + 2 reduced [2Fe-2S]-[ferredoxin] + 2 S-adenosyl-L-methionine = (sulfur carrier)-H + biotin + 2 5'-deoxyadenosine + 2 L-methionine + 2 oxidized [2Fe-2S]-[ferredoxin]
- BirA2, Biotin-protein ligase (COG0340; EC 6.3.4.15): LT988_RS09045 (WP_232409837.1, 283 aa)
  biotin + L-lysyl-[protein] + ATP = N(6)-biotinyl-L-lysyl-[protein] + AMP + diphosphate + H(+)
Not found in this genome: BioW (COG1424)
